Protoheme biosynthesis in Geodermatophilus pulveris

Class: Porphyrin-containing compound metabolism. Proteins placed by automatic annotation (unreviewed entries).

Member: coproporphyrinogen III oxidase (coproporphyrin-forming) (EC 1.3.3.15). Genes: SAMN06893096_108208 (A0A239HPA2)
  coproporphyrinogen III + 3 O2 = coproporphyrin III + 3 H2O2 [RHEA:43436]
Member: coproporphyrin ferrochelatase (EC 4.99.1.9). Genes: cpfC (SAMN06893096_102506, A0A239CKS7)
  Fe-coproporphyrin III + 2 H(+) = coproporphyrin III + Fe(2+) [RHEA:49572]
